# Protein translocation > nucleus > nucleocytoplasmic transport > nuclear pore complex (NPC) > central subcomplex > nucleoporin (NUP35)

Organism: Actinidia chinensis
Source: MapMan bin assignment (PLAZA 5.0)

Genes assigned to this bin (2):
- Actinidia32706
- Actinidia39142

Identifier: 23.5.1.1.6.5
Parent bin: Protein translocation > nucleus > nucleocytoplasmic transport > nuclear pore complex (NPC) > central subcomplex
